Pyrimidine biosynthesis in Azotobacter vinelandii DJ ATCC BAA-1303

Genome GCF_000021045.1 (Gammaproteobacteria); 10 of 10 orthologous groups present.

- PyrB, Asparta (COG0540; Hte carbamoyltransferase, catalytic subunit): AVIN_RS01515 (WP_012699000.1, 336 aa)
- PyrC, Dihydroorotase (COG0418; EC 3.5.2.3): AVIN_RS06405 (WP_012700043.1, 348 aa)
- AllB, Dihydroorotase (COG0044; EC 3.5.2.3): AVIN_RS01510 (WP_012698999.1, 423 aa)
- PyrD, Dihydroorotate dehydrogenase (COG0167; EC 1.3.5.2): AVIN_RS07725 (WP_012700304.1, 332 aa), AVIN_RS08650 (WP_012700511.1, 347 aa)
- PyrE, Orotate phosphoribosyltransferase (COG0461; EC 2.4.2.10): AVIN_RS01395 (WP_012698976.1, 213 aa)
- PyrF, Orotidine-5'-phosphate decarboxylase (COG0284; EC 4.1.1.23): AVIN_RS06970 (WP_012700156.1, 231 aa)
- Adk, Adenylate kinase (COG0563; EC 2.7.4.3): AVIN_RS17910 (WP_012702443.1, 215 aa)
- PyrH, Uridylate kinase (COG0528; EC 2.7.4.22): AVIN_RS17760 (WP_012702412.1, 249 aa), AVIN_RS19705 (WP_012702809.1, 276 aa), AVIN_RS19710 (WP_041807406.1, 270 aa)
- Ndk, Nucleoside diphosphate kinase (COG0105; EC 2.7.4.6): AVIN_RS18370 (WP_012702544.1, 143 aa)
- PyrG, CTP synthase (UTP-ammonia lyase) (COG0504; EC 6.3.4.2): AVIN_RS17680 (WP_012702396.1, 543 aa)
